A KEGG organism pathway
Organism: Mus caroli (Ryukyu mouse) (Eukaryotes > Animals > Mammals > Rodents)
Genes are placed on KEGG's reference pathway by orthology. The organism may not use every step.

[Interactions and regulation (reference wiring, genes placed by orthology)]
Kit activates Pik3ca group (Pik3ca, Pik3cd, Pik3cb, Pik3r3, Pik3r2, Pik3r1), Grb2 and Stat3/Stat5b/110304461 [STAT5A].
Grb2 activates Sos2/Sos1.
Sos2/Sos1 activates Hras/Kras/Nras.
Hras/Kras/Nras activates Pik3ca group and Braf/Raf1/Araf.
Pik3ca group is linked to Akt3/Akt2/Akt1 via Phosphatidylinositol-3,4,5-trisphosphate.
Akt3/Akt2/Akt1 activates Chuk/Ikbkb/Ikbkg and Mtor by phosphorylation.
Akt3/Akt2/Akt1 inhibits Bad by phosphorylation.
Chuk/Ikbkb/Ikbkg acts indirectly on Nfkb1/Rela.
Mtor activates Rps6kb2/Rps6kb1.
Mtor inhibits Eif4ebp1/110305658 [EIF4EBP1].
Braf/Raf1/Araf activates Map2k1/Map2k2 by phosphorylation.
Map2k1/Map2k2 activates Mapk3/Mapk1 by phosphorylation.
Stat3/Stat5b/110304461 [STAT5A] induces expression of Pim1 and Pim2.
Flt3 activates Pik3ca group, Grb2 and Stat3/Stat5b/110304461 [STAT5A].
Flt3 inhibits Cebpa and Spi1.
Spi1 has lost its interaction with Cd14, Itgam and Fcgr1a.
Cebpa has lost its interaction with Per2.
Nras activates Pik3ca group and Braf/Raf1/Araf.
Kras activates Pik3ca group and Braf/Raf1/Araf.
Runx1 has lost its interaction with Csf1r, Mpo, Csf2 and 110306329 [IL3].
Runx1/Runx1t1 inhibits Cebpa and Spi1.
Runx1/Runx1t1 induces expression of Jup.
Jup induces expression of Ccnd1, Myc and Ppard.
Jup binds Tcf7 group (Tcf7, Tcf7l1, Tcf7l2, Lef1).
Spi1 has lost its interaction with Csf1r.
Rara/Pml induces expression of Ccna2/Ccna1, Jup, Rara/Zbtb16 and Myc.
Rara/Pml inhibits Spi1.
Rara/Pml represses expression of Cebpe and Bcl2a1.
Rara/Zbtb16 induces expression of Ccna2/Ccna1 and Jup.
Rara/Zbtb16 represses expression of Dusp6.

[Genes]
Pik3ca (110290798): phosphatidylinositol 4,5-bisphosphate 3-kinase catalytic subunit alpha isoform [K00922; EC 2.7.1.153]
Pik3cd (110292183): phosphatidylinositol 4,5-bisphosphate 3-kinase catalytic subunit delta isoform isoform X1 [K00922; EC 2.7.1.153]
Pik3cb (110301355): phosphatidylinositol 4,5-bisphosphate 3-kinase catalytic subunit beta isoform [K00922; EC 2.7.1.153]
Bad (110285481): bcl2-associated agonist of cell death isoform X1 [K02158]
Bcl2a1 (110288112): hematopoietic Bcl-2-related protein A1 [K02162]
Nfkb1 (110291231): nuclear factor NF-kappa-B p105 subunit isoform X1 [K02580]
Tcf7 (110304948): transcription factor 7 isoform X2 [K02620]
Per2 (110291004): period circadian protein 2 [K02633]
Pik3r3 (110292624): phosphatidylinositol 3-kinase regulatory subunit gamma [K02649]
Pik3r2 (110299855): phosphatidylinositol 3-kinase regulatory subunit beta isoform X1 [K02649]
Pik3r1 (110308009): phosphatidylinositol 3-kinase regulatory subunit alpha isoform X1 [K02649]
Hras (110297313): GTPase HRas isoform X2 [K02833]
Sos2 (110306968): son of sevenless homolog 2 isoform X1 [K03099]
Sos1 (110312423): son of sevenless homolog 1 [K03099]
Grb2 (110304772): growth factor receptor-bound protein 2 isoform X1 [K04364]
Braf (110295945): serine/threonine-protein kinase B-raf isoform X5 [K04365; EC 2.7.11.1]
Raf1 (110296919): RAF proto-oncogene serine/threonine-protein kinase isoform X1 [K04366; EC 2.7.11.1]
Map2k1 (110301502): dual specificity mitogen-activated protein kinase kinase 1 [K04368; EC 2.7.12.2]
Map2k2 (110303196): dual specificity mitogen-activated protein kinase kinase 2 isoform X1 [K04369; EC 2.7.12.2]
Mapk3 (110297836): mitogen-activated protein kinase 3 [K04371; EC 2.7.11.24]
Mapk1 (110311382): mitogen-activated protein kinase 1 [K04371; EC 2.7.11.24]
Myc (110310583): myc proto-oncogene protein [K04377]
Cd14 (110284977): monocyte differentiation antigen CD14 [K04391]
Akt3 (110294471): RAC-gamma serine/threonine-protein kinase isoform X1 [K04456; EC 2.7.11.1]
Akt2 (110297609): RAC-beta serine/threonine-protein kinase [K04456; EC 2.7.11.1]
Akt1 (110307022): RAC-alpha serine/threonine-protein kinase isoform X1 [K04456; EC 2.7.11.1]
Chuk (110285285): inhibitor of nuclear factor kappa-B kinase subunit alpha isoform X1 [K04467; EC 2.7.11.10]
Tcf7l1 (110296038): transcription factor 7-like 1 isoform X2 [K04490]
Tcf7l2 (110285273): transcription factor 7-like 2 isoform X5 [K04491]
Lef1 (110290892): lymphoid enhancer-binding factor 1 isoform X1 [K04492]
Ccnd1 (110298189): G1/S-specific cyclin-D1 isoform X1 [K04503]
Ppard (110312544): peroxisome proliferator-activated receptor delta [K04504]
Rps6kb2 (110285417): ribosomal protein S6 kinase beta-2 isoform X1 [K04688; EC 2.7.11.1]
Rps6kb1 (110304919): ribosomal protein S6 kinase beta-1 isoform X1 [K04688; EC 2.7.11.1]
Stat3 (110306201): signal transducer and activator of transcription 3 isoform X1 [K04692]
Pim1 (110283652): serine/threonine-protein kinase pim-1 [K04702; EC 2.7.11.1]
Rela (110285703): transcription factor p65 [K04735]
110306329: interleukin 3 [K04736]
Csf1r (110285184): macrophage colony-stimulating factor 1 receptor [K05090; EC 2.7.10.1]
Kit (110294693): mast/stem cell growth factor receptor Kit isoform X1 [K05091; EC 2.7.10.1]
Flt3 (110294537): receptor-type tyrosine-protein kinase FLT3 [K05092; EC 2.7.10.1]
Csf2 (110305989): granulocyte-macrophage colony-stimulating factor [K05427]
Itgam (110298307): integrin alpha-M isoform X2 [K06461]
Fcgr1a (110291166): high affinity immunoglobulin gamma Fc receptor I [K06498]
Ccna2 (110291472): cyclin-A2 [K06627]
Ccna1 (110291693): cyclin-A1 isoform X1 [K06627]
Mtor (110292680): serine/threonine-protein kinase mTOR [K07203; EC 2.7.11.1]
Eif4ebp1 (110300284): eukaryotic translation initiation factor 4E-binding protein 1 [K07205]
110305658: eukaryotic translation initiation factor 4E binding protein 1 [K07205]
Ikbkb (110300158): inhibitor of nuclear factor kappa-B kinase subunit beta [K07209; EC 2.7.11.10]
Ikbkg (110287188): NF-kappa-B essential modulator isoform X4 [K07210]
Kras (110296194): GTPase KRas isoform X1 [K07827]
Nras (110290873): GTPase NRas [K07828]
Runx1 (110311558): runt-related transcription factor 1 isoform X1 [K08367]
Rara (110304400): retinoic acid receptor alpha isoform X1 [K08527]
Pim2 (110286830): serine/threonine-protein kinase pim-2 [K08806; EC 2.7.11.1]
Araf (110287540): serine/threonine-protein kinase A-Raf isoform X1 [K08845; EC 2.7.11.1]
Cebpa (110298970): CCAAT/enhancer-binding protein alpha [K09055]
Spi1 (110289690): transcription factor PU.1 isoform X2 [K09438]
Cebpe (110309877): CCAAT/enhancer-binding protein epsilon [K10051]
Runx1t1 (110292200): CBFA2/RNUX1 translocation partner 1 [K10053]
Pml (110301964): protein PML isoform X1 [K10054; EC 2.3.2.-]
Zbtb16 (110301499): zinc finger and BTB domain-containing protein 16 [K10055]
Jup (110305003): junction plakoglobin [K10056]
Mpo (110305648): myeloperoxidase [K10789; EC 1.11.2.2]
110304461: signal transducer and activator of transcription 5A [K11223]
Stat5b (110306026): signal transducer and activator of transcription 5B [K11224]
Dusp6 (110303747): dual specificity protein phosphatase 6 [K21946; EC 3.1.3.16, 3.1.3.48]

The pathway described above: Acute myeloid leukemia - Mus caroli (Ryukyu mouse)
KEGG pathway mcal05221
Class: Human Diseases > Cancer: specific types
